A KEGG organism pathway
Organism: Streptomyces changanensis (Prokaryotes > Bacteria > Actinomycetota > Streptomyces)
Projected from a reference pathway through KEGG orthologs, so not all of it need apply to this organism.

## Reactions
  Cholesterol => Cholest-4-en-3-one. Cholesterol + Oxygen <=> Cholest-4-en-3-one + Hydrogen peroxide (R01459, EC 1.1.3.6). Catalysed by cholesterol oxidase: NRO40_18280.
  (2E)-3-[(3aS,4S,5R,7aS)-5-Hydroxy-7a-methyl-1-oxooctahydro-1H-inden-4-yl]prop-2-enoyl-CoA => 3-[(3aS,4S,5R,7aS)-5-Hydroxy-7a-methyl-1-oxooctahydro-1H-inden-4-yl]-3-hydroxypropanoyl-CoA. (2E)-3-[(3aS,4S,5R,7aS)-5-Hydroxy-7a-methyl-1-oxooctahydro-1H-inden-4-yl]prop-2-enoyl-CoA + H2O <=> 3-[(3aS,4S,5R,7aS)-5-Hydroxy-7a-methyl-1-oxooctahydro-1H-inden-4-yl]-3-hydroxypropanoyl-CoA (R13477, EC 4.2.1.-). Catalysed by enoyl-CoA hydratase: NRO40_05315.
  3-[(3aS,4S,5R,7aS)-5-Hydroxy-7a-methyl-1-oxooctahydro-1H-inden-4-yl]-3-oxopropanoyl-CoA => Acetyl-CoA + (3aS,4S,5R,7aS)-5-Hydroxy-7a-methyl-1-oxooctahydro-1H-indene-4-carboxyl-CoA. 3-[(3aS,4S,5R,7aS)-5-Hydroxy-7a-methyl-1-oxooctahydro-1H-inden-4-yl]-3-oxopropanoyl-CoA + CoA <=> (3aS,4S,5R,7aS)-5-Hydroxy-7a-methyl-1-oxooctahydro-1H-indene-4-carboxyl-CoA + Acetyl-CoA (R13479, EC 2.3.1.16). Catalysed by acetyl-CoA acyltransferase: NRO40_23525.
  9-Carboxy-6-methyl-3,7-dioxononanoyl-CoA => Acetyl-CoA + 7-Carboxy-4-methyl-5-oxoheptanoyl-CoA. 9-Carboxy-6-methyl-3,7-dioxononanoyl-CoA + CoA <=> 7-Carboxy-4-methyl-5-oxoheptanoyl-CoA + Acetyl-CoA (R13483, EC 2.3.1.16). Catalysed by acetyl-CoA acyltransferase: NRO40_23525.
  (25R)-3-Oxocholest-4-en-26-oyl-CoA <=> (25S)-3-Oxocholest-4-en-26-oyl-CoA (R13462, EC 5.1.99.4). Catalysed by alpha-methylacyl-CoA racemase: NRO40_25235.
  3,24-Dioxocholest-4-en-26-oyl-CoA => Propanoyl-CoA + 3-Oxochol-4-en-24-oyl-CoA. 3,24-Dioxocholest-4-en-26-oyl-CoA + CoA <=> 3-Oxochol-4-en-24-oyl-CoA + Propanoyl-CoA (R13467, EC 2.3.1.16). Catalysed by acetyl-CoA acyltransferase: NRO40_23525.
  3-Oxochol-4,22-dien-24-oyl-CoA => (22S)-Hydroxy-3-oxochol-4-en-24-oyl-CoA. 3-Oxochol-4,22-dien-24-oyl-CoA + H2O <=> (22S)-Hydroxy-3-oxochol-4-en-24-oyl-CoA (R13469). Catalysed by 3-oxochol-4,22-dien-24-oyl-CoA hydratase (S-form): NRO40_07975.
  3,22-Dioxochol-4-en-24-oyl-CoA => Acetyl-CoA + 3-Oxopregnene-20-carboxyl-CoA. 3,22-Dioxochol-4-en-24-oyl-CoA + CoA <=> 3-Oxopregnene-20-carboxyl-CoA + Acetyl-CoA (R13471, EC 2.3.1.16). Catalysed by acetyl-CoA acyltransferase: NRO40_23525.

## Compounds on the reference map, across all species
Pyruvate; Acetyl-CoA; Succinyl-CoA; Propanoyl-CoA; Cholesterol; Androstenedione; Propanal; Testosterone; Cholest-4-en-3-one; 5alpha-Androstane-3,17-dione; Dehydroepiandrosterone; 3,4-Dihydroxy-9,10-secoandrosta-1,3,5(10)-triene-9,17-dione; 3-Hydroxy-5,9,17-trioxo-4,5:9,10-disecoandrosta-1(10),2-dien-4-oate; 4-Hydroxy-2-oxohexanoic acid; Epiandrosterone; 2-Hydroxy-cis-hex-2,4-dienoate; 9alpha-Hydroxyandrosta-1,4-diene-3,17-dione; 3-Hydroxy-9,10-secoandrosta-1,3,5(10)-triene-9,17-dione; Androsta-1,4-diene-3,17-dione; 3-[(3aS,4S,7aS)-7a-Methyl-1,5-dioxo-octahydro-1H-inden-4-yl]propanoate; 5-Androstene-3,17-dione; 3-[(3aS,4S,7aS)-7a-Methyl-1,5-dioxo-octahydro-1H-inden-4-yl]propanoyl-CoA; (25R)-3-Oxocholest-4-en-26-oate; (25S)-3-Oxocholest-4-en-26-oyl-CoA; Delta4-Dafachronic acid; 3-Oxochol-4-en-24-oyl-CoA; 3-[(3aS,4S,5R,7aS)-5-Hydroxy-7a-methyl-1-oxooctahydro-1H-inden-4-yl]propanoyl-CoA; (2E)-3-[(3aS,4S,5R,7aS)-5-Hydroxy-7a-methyl-1-oxooctahydro-1H-inden-4-yl]prop-2-enoyl-CoA; 3-[(3aS,4S,5R,7aS)-5-Hydroxy-7a-methyl-1-oxooctahydro-1H-inden-4-yl]-3-hydroxypropanoyl-CoA; 3-[(3aS,4S,5R,7aS)-5-Hydroxy-7a-methyl-1-oxooctahydro-1H-inden-4-yl]-3-oxopropanoyl-CoA; (3aS,4S,5R,7aS)-5-Hydroxy-7a-methyl-1-oxooctahydro-1H-indene-4-carboxyl-CoA; (7aS)-7a-Methyl-1,5-dioxo-2,3,5,6,7,7a-hexahydro-1H-indene-4-carboxyl-CoA; 3-Oxocholest-4,24-dien-26-oyl-CoA; (25R)-3-Oxocholest-4-en-26-oyl-CoA; 24-Hydroxy-3-oxocholest-4-en-26-oyl-CoA; 3,24-Dioxocholest-4-en-26-oyl-CoA; 3-Oxochol-4,22-dien-24-oyl-CoA; (22S)-Hydroxy-3-oxochol-4-en-24-oyl-CoA; 3,22-Dioxochol-4-en-24-oyl-CoA; 3-Oxopregnene-20-carboxyl-CoA; 3-Oxo-4,17-pregnadiene-20-carboxyl-CoA; 17-Hydroxy-3-oxo-4-pregnene-20-carboxyl-CoA; (3R)-2-(2-carboxyethyl)-3-methyl-6-oxocyclohex-1-ene-1-carboxyl-CoA; 9-Carboxy-6-methyl-3,7-dioxononanoyl-CoA; 7-Carboxy-4-methyl-5-oxoheptanoyl-CoA; (2E)-7-Carboxy-4-methyl-5-oxohept-2-enoyl-CoA; 7-Carboxy-3-hydroxy-4-methyl-5-oxoheptanoyl-CoA; 7-Carboxy-4-methyl-3,5-dioxoheptanoyl-CoA; 5-Carboxy-2-methyl-3-oxopentanoyl-CoA

This pathway is Steroid degradation - Streptomyces changanensis.
KEGG pathway schg00984
Class: Metabolism > Xenobiotics biodegradation and metabolism

## Related pathways
  Glycolysis / Gluconeogenesis; Citrate cycle (TCA cycle); Propanoate metabolism
